Chorismate biosynthesis in Micromonospora avicenniae

Class: Metabolic intermediate biosynthesis. Proteins placed by automatic annotation (unreviewed entries).

Sub-pathway: chorismate from D-erythrose 4-phosphate and phosphoenolpyruvate
Step 1 of 7: 3-deoxy-7-phosphoheptulonate synthase (EC 2.5.1.54). Genes: SAMN05444858_102314 (A0A1N6SLM5), SAMN05444858_11469 (A0A1N7CWL2)
  D-erythrose 4-phosphate + phosphoenolpyruvate + H2O = 7-phospho-2-dehydro-3-deoxy-D-arabino-heptonate + phosphate [RHEA:14717]
Step 2 of 7: 3-dehydroquinate synthase (EC 4.2.3.4). Genes: aroB (SAMN05444858_11770, A0A1N7DLR0)
  7-phospho-2-dehydro-3-deoxy-D-arabino-heptonate = 3-dehydroquinate + phosphate [RHEA:21968]
Step 3 of 7: 3-dehydroquinate dehydratase (EC 4.2.1.10). Genes: aroQ (SAMN05444858_11769, A0A1N7DLQ6)
  3-dehydroquinate = 3-dehydroshikimate + H2O [RHEA:21096]
Step 5 of 7: shikimate kinase (EC 2.7.1.71). Genes: aroK (SAMN05444858_11771, A0A1N7DLX0)
  shikimate + ATP = 3-phosphoshikimate + ADP + H(+) [RHEA:13121]
Step 6 of 7: 3-phosphoshikimate 1-carboxyvinyltransferase (EC 2.5.1.19). Genes: aroA (SAMN05444858_113129, A0A1N7CL76)
  3-phosphoshikimate + phosphoenolpyruvate = 5-O-(1-carboxyvinyl)-3-phosphoshikimate + phosphate [RHEA:21256]
Step 7 of 7: chorismate synthase (EC 4.2.3.5). Genes: aroC (SAMN05444858_11772, A0A1N7DLN8)
  5-O-(1-carboxyvinyl)-3-phosphoshikimate = chorismate + phosphate [RHEA:21020]
